Selenocompound metabolism - Flavobacterium indicum
KEGG pathway fin00450
Organism: Flavobacterium indicum (Prokaryotes > Bacteria > Bacteroidota > Flavobacterium)
The steps and any description are KEGG's general ones. This genome's genes are matched to them by orthology.
Class: Metabolism > Metabolism of other amino acids

## Reactions
- L-Selenocysteine => L-Alanine + Hydrogen selenide. L-Selenocysteine + Reduced acceptor <=> Hydrogen selenide + L-Alanine + Acceptor (R03599, EC 4.4.1.16). Catalysed by cysteine desulfurase / selenocysteine lyase: sufS (KQS_00200).
- Se-Methyl-L-selenocysteine => Methaneselenol. Se-Methyl-L-selenocysteine + H2O <=> Pyruvate + Ammonia + Methaneselenol (R09366, EC 4.4.1.1). Catalysed by cystathionine gamma-lyase: KQS_00460.
- Selenohomocysteine => L-Selenomethionine. Selenohomocysteine + 5-Methyltetrahydropteroyltri-L-glutamate <=> L-Selenomethionine + Tetrahydropteroyltri-L-glutamate (R09365, EC 2.1.1.13). Catalysed by 5-methyltetrahydrofolate--homocysteine methyltransferase: KQS_02445, KQS_02455.
- L-Selenomethionine => Methaneselenol. L-Selenomethionine + H2O <=> Methaneselenol + Ammonia + 2-Oxobutanoate (R04770, EC 4.4.1.1, 4.4.1.11). Catalysed by cystathionine gamma-lyase: KQS_00460; methionine-gamma-lyase: KQS_04150.
- L-Selenomethionine => Selenomethionyl-tRNA(Met). ATP + L-Selenomethionine + tRNA(Met) <=> AMP + Diphosphate + Selenomethionyl-tRNA(Met) (R04773, EC 6.1.1.10). Catalysed by methionyl-tRNA synthetase: metG (KQS_12900).
- Selenite => Hydrogen selenide. Hydrogen selenide + 3 NADP+ + 3 H2O <=> Selenite + 3 NADPH + 5 H+ (R03596, EC 1.8.1.9). Catalysed by thioredoxin reductase (NADPH): trxB2 (KQS_00810), trxB1 (KQS_09535).
- Methylselenic acid => Methaneselenol. 2 NADPH + 2 H+ + Methylselenic acid <=> 2 NADP+ + 2 H2O + Methaneselenol (R09372, EC 1.8.1.9). Catalysed by thioredoxin reductase (NADPH): trxB2, trxB1.
